# beta-Alanine metabolism - Pirellula sp. SH-Sr6A
KEGG pathway pir00410
Organism: Pirellula sp. SH-Sr6A (Prokaryotes > Bacteria > Planctomycetota > Pirellula)
The steps and any description are KEGG's general ones. This genome's genes are matched to them by orthology.
Class: Metabolism > Metabolism of other amino acids

[Reactions]
beta-Alanine <=> 3-Oxopropanoate. beta-Alanine + 2-Oxoglutarate <=> 3-Oxopropanoate + L-Glutamate (R00908, EC 2.6.1.19). Catalysed by 4-aminobutyrate aminotransferase / (S)-3-amino-2-methylpropionate transaminase / 5-aminovalerate transaminase: davT (VN12_18395).
beta-Alanine => Pantothenate. ATP + (R)-Pantoate + beta-Alanine <=> AMP + Diphosphate + Pantothenate (R02473, EC 6.3.2.1). Catalysed by pantoate--beta-alanine ligase: panC (VN12_18645).
L-Aspartate => beta-Alanine. L-Aspartate <=> beta-Alanine + CO2 (R00489, EC 4.1.1.11). Catalysed by aspartate 1-decarboxylase: panD (VN12_20115).
3-Aminopropanal => beta-Alanine. 3-Aminopropanal + NAD+ + H2O <=> beta-Alanine + NADH + H+ (R00904, EC 1.2.1.3). Catalysed by aldehyde dehydrogenase (NAD+): betB (VN12_11985).
4-Aminobutyraldehyde => 4-Aminobutanoate. 4-Aminobutyraldehyde + NAD+ + H2O <=> 4-Aminobutanoate + NADH + H+ (R02549, EC 1.2.1.3). Catalysed by aldehyde dehydrogenase (NAD+): betB.
